One subsystem of EMBL GEMs Erythrobacter gangjinensis CGMCC1 15024, a genome-scale metabolic model of Erythrobacter gangjinensis CGMCC1 15024: 12 reactions and 8 genes.
The model file names no subsystems; reactions are grouped by the subsystem or pathway that their identifiers have in BiGG, VMH, KEGG or MetaCyc, so a group may be only a fragment of its pathway.

reaction | equation | compartment | EC | gene rule | PMID
Murein D,D-carboxypeptidase (murein5p3p) (periplasm) | H2O + Two linked disacharide pentapeptide and tripeptide murein units (uncrosslinked, middle of chain) -> D-Alanine + Two linked disacharide tetrapeptide and tripeptide murein units (uncrosslinked, middle of chain) | periplasm | 3.4.16.4 | WP_052765985.1 | -
Murein L,D-carboxypeptidase (murein4p3p) (periplasm) | H2O + Two linked disacharide tetrapeptide and tripeptide murein units (uncrosslinked, middle of chain) -> D-Alanine + Two linked disacharide tripeptide murein units (uncrosslinked, middle of chain) | periplasm | 3.4.17.13 | - | -
Murein polymerizing transglycosylase | 2 Undecaprenyl-diphospho-N-acetylmuramoyl-(N-acetylglucosamine)-L-ala-D-glu-meso-2,6-diaminopimeloyl-D-ala-D-ala [cytosol] -> 2 H+ [cytosol] + 2 Undecaprenyl diphosphate [cytosol] + Two linked disacharide pentapeptide murein units (uncrosslinked, middle of chain) [periplasm] | several | - | WP_047005844.1 or WP_047007136.1 or WP_082115643.1 or (WP_047005844.1 and WP_047007838.1) | -
Murein crosslinking transpeptidase 1A:(A2pm->D-ala) (periplasm) | Two linked disacharide pentapeptide murein units (uncrosslinked, middle of chain) -> D-Alanine + Two disacharide linked murein units, pentapeptide crosslinked tetrapeptide (A2pm->D-ala) (middle of chain) | periplasm | - | WP_047005696.1 or WP_047005844.1 or WP_047006612.1 or WP_082115643.1 | -
Murein D,D-carboxypeptidase (murein5px4p) (periplasm) | H2O + Two disacharide linked murein units, pentapeptide crosslinked tetrapeptide (A2pm->D-ala) (middle of chain) -> D-Alanine + Two disacharide linked murein units, tetrapeptide corsslinked tetrapeptide (A2pm->D-ala) (middle of chain) | periplasm | 3.4.16.4 | WP_052765985.1 | -
Murein crosslinking transpeptidase 1B:(A2pm->A2pm) (periplasm) | Two linked disacharide pentapeptide murein units (uncrosslinked, middle of chain) -> D-Alanyl-D-alanine + Two disacharide linked murein units, pentapeptide corsslinked tripeptide (A2pm->A2pm) (middle of chain) | periplasm | - | WP_047005696.1 or WP_047005844.1 or WP_082115643.1 | -
Murein D,D-carboxypeptidase (murein5p5p) (periplasm) | H2O + Two linked disacharide pentapeptide murein units (uncrosslinked, middle of chain) -> D-Alanine + Two linked disacharide pentapeptide and tetrapeptide murein units (uncrosslinked, middle of chain) | periplasm | 3.4.16.4 | WP_052765985.1 | -
Murein D,D-carboxypeptidase (murein5p4p) (periplasm) | H2O + Two linked disacharide pentapeptide and tetrapeptide murein units (uncrosslinked, middle of chain) -> D-Alanine + Two linked disacharide tetrapeptide murein units (uncrosslinked, middle of chain) | periplasm | 3.4.16.4 | WP_052765985.1 | -
Murein L,D-carboxypeptidase (murein4p4p) (periplasm) | H2O + Two linked disacharide tetrapeptide murein units (uncrosslinked, middle of chain) -> D-Alanine + Two linked disacharide tetrapeptide and tripeptide murein units (uncrosslinked, middle of chain) | periplasm | 3.4.17.13 | - | -
Murein polymerizing transglycosylase 2 (three linked units) | Undecaprenyl-diphospho-N-acetylmuramoyl-(N-acetylglucosamine)-L-ala-D-glu-meso-2,6-diaminopimeloyl-D-ala-D-ala [cytosol] + Two linked disacharide pentapeptide murein units (uncrosslinked, middle of chain) [periplasm] -> H+ [cytosol] + Undecaprenyl diphosphate [cytosol] + Three linked disacharide pentapeptide murein units (uncrosslinked, middle of chain) [periplasm] | several | - | WP_047005844.1 or WP_047006390.1 or WP_082115643.1 or (WP_047005844.1 and WP_047007838.1) | -
Murein crosslinking transpeptidase 1A:(A2pm->D-ala) (periplasm) | Three linked disacharide pentapeptide murein units (uncrosslinked, middle of chain) -> 2 D-Alanine + Three disacharide linked murein units (pentapeptide crosslinked tetrapeptide (A2pm->D-ala) tetrapeptide corsslinked tetrapeptide (A2pm->D-ala)) (middle of chain) | periplasm | - | WP_047005696.1 or WP_047005844.1 or WP_047006612.1 or WP_082115643.1 | -
Murein D,D-carboxypeptidase (murein5px4px4p) (periplasm) | H2O + Three disacharide linked murein units (pentapeptide crosslinked tetrapeptide (A2pm->D-ala) tetrapeptide corsslinked tetrapeptide (A2pm->D-ala)) (middle of chain) -> D-Alanine + Three disacharide linked murein units (tetrapeptide crosslinked tetrapeptide (A2pm->D-ala) & tetrapeptide corsslinked tetrapeptide (A2pm->D-ala)) (middle of chain) | periplasm | 3.4.16.4 | WP_052765985.1 | -

Genes: WP_047005696.1, WP_047005844.1, WP_047006612.1, WP_082115643.1, WP_052765985.1, WP_047007136.1, WP_047007838.1, WP_047006390.1

Subsystem: Murein Biosynthesis